Organism: Durio zibethinus
Source: MapMan bin assignment (PLAZA 5.0)

Methyltransferase (1):
Duzib084G0608

MapMan bin: Protein homeostasis > protein repair
Identifier: 19.5
Parent bin: Protein homeostasis
Child terms with annotated genes: Protein homeostasis > protein repair > protein-L-isoaspartate methyltransferase (1)
